EMBL GEMs Rubrivivax gelatinosus IL144: Nitrogen metabolism
Organism: Rubrivivax gelatinosus IL144
7 reactions and 3 genes.
The model file names no subsystems; reactions are grouped by the subsystem or pathway that their identifiers have in BiGG, VMH, KEGG or MetaCyc, so a group may be only a fragment of its pathway.

- Allantoin + H2O -> Allantoate + H+ in the cytosol. Allantoinase (EC 3.5.2.5), encoded by WP_014430171.1.
- ATP + CO2 + Ammonium <-> ADP + Carbamoyl phosphate + 2 H+ in the cytosol. Carbamate kinase (EC 2.7.2.2), encoded by WP_014427100.1.
- CO2 + 5,10-Methylenetetrahydrofolate + Nicotinamide adenine dinucleotide - reduced + Ammonium -> Glycine + Nicotinamide adenine dinucleotide + 5,6,7,8-Tetrahydrofolate in the cytosol. GLYCL 2 (EC 2.1.2.10), encoded by WP_043783900.1.
- 4 H+ [cytosol] + Nitrate [cytosol] + 2 Ferrocytochrome C [cytosol] -> H2O [cytosol] + Nitrite [cytosol] + 2 H+ [periplasm] + 2 Ferricytochrome c [cytosol]. Nitrate reductase (Cytochrome c) periplasmic, no gene assigned.
- 8 H+ + Nitrite + 6 Reduced ferredoxin -> 2 H2O + Ammonium + 6 Oxidized ferredoxin in the cytosol. Ferredoxin-Nitrite Reductase (EC 1.7.7.1), no gene assigned.
- 3 Menaquinol 8 [cytosol] + 2 H+ [periplasm] + Nitrite [periplasm] -> 3 Menaquinone 8 [cytosol] + 2 H2O [periplasm] + Ammonium [periplasm]. Nitrite Reductase (Menaquinole-8, periplasm), no gene assigned.
- 2 H+ + H2O + (-)-Ureidoglycolate -> CO2 + Glyoxylate + 2 Ammonium in the cytosol. Ureidoglycolate hydrolase (EC 3.5.3.19), no gene assigned.